Fatty acid synthesis in Paenibacillus fonticola DSM 21315
Subsystem of EMBL GEMs Paenibacillus fonticola DSM 21315, a genome-scale metabolic model of Paenibacillus fonticola DSM 21315. It holds 4 reactions and 2 genes.
The model file names no subsystems; reactions are grouped by the subsystem or pathway that their identifiers have in BiGG, VMH, KEGG or MetaCyc, so a group may be only a fragment of its pathway.

- 3 H+ + Malonyl-[acyl-carrier protein] + 2 Nicotinamide adenine dinucleotide phosphate - reduced + Octadecanoyl-ACP (n-C18:0ACP) -> Acyl carrier protein + CO2 + H2O + 2 Nicotinamide adenine dinucleotide phosphate + Eicosanoyl-ACP (n-C20:0) in the cytosol. Fatty acid biosynthesis (n-C20:0), no gene assigned.
- Acetyl-CoA + 23 H+ + 8 Malonyl-CoA + 16 Nicotinamide adenine dinucleotide phosphate - reduced -> 8 CO2 + 9 Coenzyme A + 7 H2O + 16 Nicotinamide adenine dinucleotide phosphate + Octadecanoate (n-C18:0) in the cytosol. B-ketoacyl synthetase (octadecanoate) (EC 2.3.1.41), encoded by WP_019638122.1 and WP_019638126.1.
- Acetyl-CoA + 22 H+ + 8 Malonyl-CoA + 15 Nicotinamide adenine dinucleotide phosphate - reduced -> 8 CO2 + 9 Coenzyme A + 7 H2O + 15 Nicotinamide adenine dinucleotide phosphate + Octadecenoate (n-C18:1) in the cytosol. B-ketoacyl synthetase (n-C18:1), encoded by WP_019638122.1 and WP_019638126.1.
- Acetyl-CoA + 19 H+ + 7 Malonyl-CoA + 13 Nicotinamide adenine dinucleotide phosphate - reduced -> 7 CO2 + 8 Coenzyme A + 6 H2O + Hexadecenoate (n-C16:1) + 13 Nicotinamide adenine dinucleotide phosphate in the cytosol. B-ketoacyl synthetase (n-C16:1), encoded by WP_019638122.1 and WP_019638126.1.

Genes: WP_019638122.1, WP_019638126.1